Organism: Parvimonas micra. Proteins placed by automatic annotation (unreviewed entries).

Sub-pathway: UDP from UMP (UMPK route)
Step 1 of 1: UMP kinase (EC 2.7.4.22). Genes: pyrH (NW74_04410, A0A0B4S1C7)
  UMP + ATP = UDP + ADP [RHEA:24400]

Sub-pathway: CTP from UDP
Step 2 of 2: CTP synthase (glutamine hydrolyzing) (EC 6.3.4.2). Genes: pyrG (NW74_04650, A0A0B4S1M0)
  UTP + L-glutamine + ATP + H2O = CTP + L-glutamate + ADP + phosphate + 2 H(+) [RHEA:26426]
  UTP + NH4(+) + ATP = CTP + ADP + phosphate + 2 H(+) [RHEA:16597]
  L-glutamine + H2O = L-glutamate + NH4(+) [RHEA:15889]

Pathway: CTP biosynthesis via de novo pathway (pyrimidine metabolism) in Parvimonas micra.
